One subsystem of EMBL GEMs Pannonibacter phragmitetus 31801, a genome-scale metabolic model of Pannonibacter phragmitetus 31801: 5 reactions and 8 genes.
The model file names no subsystems; reactions are grouped by the subsystem or pathway that their identifiers have in BiGG, VMH, KEGG or MetaCyc, so a group may be only a fragment of its pathway.

reaction | equation | compartment | EC | gene rule | PMID
Glutaminase | L-Glutamine + H2O → L-Glutamate + Ammonium | periplasm | 6.3.5.5 | WP_050474770.1 | -
Glutamine synthetase | ATP + L-Glutamate + Ammonium → ADP + L-Glutamine + H+ + Phosphate | cytosol | 6.3.1.2 | WP_050472075.1 or WP_050473191.1 | -
Glutaminase | L-Glutamine + H2O → L-Glutamate + Ammonium | cytosol | 6.3.5.5 | WP_058898395.1 | -
Glutamate dehydrogenase  NAD | L-Glutamate + H2O + NAD+ → 2-Oxoglutarate + H+ + NADH + Ammonium | cytosol | 1.4.1.4 | WP_058898478.1 | -
Glutamate synthase (NADPH) | 2-Oxoglutarate + L-Glutamine + H+ + NADPH → 2 L-Glutamate + NADP+ | cytosol | 1.4.1.13 | (WP_050473753.1 and WP_058898750.1) or (WP_058898749.1 and WP_058898750.1) | -

Genes: WP_050472075.1, WP_050473191.1, WP_058898478.1, WP_058898395.1, WP_050474770.1, WP_050473753.1, WP_058898750.1, WP_058898749.1

Subsystem: Glutamate metabolism